A KEGG organism pathway
Organism: Effusibacillus dendaii (Prokaryotes > Bacteria > Bacilli > Effusibacillus)
The steps and any description are KEGG's general ones. This genome's genes are matched to them by orthology.

Reaction sequence 1
(1) L-Arginine => Agmatine. L-Arginine <=> Agmatine + CO2 (R00566, EC 4.1.1.19). Catalysed by arginine decarboxylase: cad (skT53_15170).
(2) Agmatine => Putrescine. Agmatine + H2O <=> Putrescine + Urea (R01157, EC 3.5.3.11). Catalysed by agmatinase: speB (skT53_26170).
(3) New starting compound: S-Adenosyl-L-methionine => S-Adenosylmethioninamine. S-Adenosyl-L-methionine + H+ <=> S-Adenosylmethioninamine + CO2 (R00178, EC 4.1.1.50). Catalysed by S-adenosylmethionine decarboxylase: speH2 (skT53_15830), speD (skT53_30550).
(4) S-Adenosylmethioninamine + Putrescine => Spermidine. S-Adenosylmethioninamine + Putrescine <=> 5'-Methylthioadenosine + Spermidine (R01920, EC 2.5.1.16). Catalysed by spermidine synthase: speE (skT53_26160).

Reaction sequence 2
(1) L-Ornithine <=> L-Glutamate 5-semialdehyde. L-Ornithine + 2-Oxoglutarate <=> L-Glutamate 5-semialdehyde + L-Glutamate (R00667, EC 2.6.1.13). Catalysed by ornithine--oxo-acid transaminase: skT53_19980.
(2) L-Glutamate 5-semialdehyde <=> (S)-1-Pyrroline-5-carboxylate. L-Glutamate 5-semialdehyde <=> (S)-1-Pyrroline-5-carboxylate + H2O (R03314). Non-enzymatic.
(3) (S)-1-Pyrroline-5-carboxylate <=> L-Proline. L-Proline + NAD+ <=> (S)-1-Pyrroline-5-carboxylate + NADH + H+ (R01248, EC 1.5.1.2). Catalysed by pyrroline-5-carboxylate reductase: proH (skT53_17340). Alternatively: L-Proline + NADP+ <=> (S)-1-Pyrroline-5-carboxylate + NADPH + H+ (R01251, EC 1.5.1.2). Catalysed by pyrroline-5-carboxylate reductase: proH.
(4) L-Proline => (S)-1-Pyrroline-5-carboxylate. L-Proline + Quinone <=> (S)-1-Pyrroline-5-carboxylate + Hydroquinone (R01253, EC 1.5.5.2). Catalysed by proline dehydrogenase: skT53_16290.

Reaction sequence 3
(1) L-Glutamate => L-Glutamyl 5-phosphate. ATP + L-Glutamate <=> ADP + L-Glutamyl 5-phosphate (R00239, EC 2.7.2.11). Catalysed by glutamate 5-kinase: proB (skT53_17360).
(2) L-Glutamyl 5-phosphate => L-Glutamate 5-semialdehyde. L-Glutamate 5-semialdehyde + Orthophosphate + NADP+ <=> L-Glutamyl 5-phosphate + NADPH + H+ (R03313, EC 1.2.1.41). Catalysed by glutamate-5-semialdehyde dehydrogenase: proA (skT53_17350).
(3) L-Glutamate 5-semialdehyde <=> (S)-1-Pyrroline-5-carboxylate. L-Glutamate 5-semialdehyde <=> (S)-1-Pyrroline-5-carboxylate + H2O (R03314). Non-enzymatic.
(4) (S)-1-Pyrroline-5-carboxylate <=> L-Proline. Reaction R01251 (proH), as in step 3 of reaction sequence 2.

Further reactions
- N4-Acetylaminobutanal => 4-Acetamidobutanoate. N4-Acetylaminobutanal + NAD+ + H2O <=> 4-Acetamidobutanoate + NADH + H+ (R05050, EC 1.2.1.3). Catalysed by aldehyde dehydrogenase (NAD+): skT53_05200, dhaS (skT53_21090), skT53_35360.
- L-Glutamate 5-semialdehyde => L-Glutamate. L-Glutamate 5-semialdehyde + NADP+ + H2O <=> L-Glutamate + NADPH + H+ (R13148, EC 1.2.1.88). Catalysed by 1-pyrroline-5-carboxylate dehydrogenase: rocA (skT53_16280).
- L-Arginine => L-Ornithine. L-Arginine + H2O <=> L-Ornithine + Urea (R00551, EC 3.5.3.1). Catalysed by arginase: rocF (skT53_22780).
- 4-Guanidinobutanamide => 4-Guanidinobutanoate. 4-Guanidinobutanamide + H2O <=> 4-Guanidinobutanoate + Ammonia (R03180, EC 3.5.1.4). Catalysed by amidase: amiE_1 (skT53_09500), skT53_19180, amiE_2 (skT53_31940).
- 4-Aminobutyraldehyde => 4-Aminobutanoate. 4-Aminobutyraldehyde + NADP+ + H2O <=> 4-Aminobutanoate + NADPH + H+ (R01986, EC 1.2.1.3). Catalysed by aldehyde dehydrogenase (NAD+): skT53_05200, dhaS, skT53_35360.
- 4-Aminobutyraldehyde => 4-Aminobutanoate. 4-Aminobutyraldehyde + NAD+ + H2O <=> 4-Aminobutanoate + NADH + H+ (R02549, EC 1.2.1.3). Catalysed by aldehyde dehydrogenase (NAD+): skT53_05200, dhaS, skT53_35360.
- Putrescine => 4-Aminobutyraldehyde. Putrescine + 2-Oxoglutarate <=> 4-Aminobutyraldehyde + L-Glutamate (R01155, EC 2.6.1.82). Catalysed by putrescine aminotransferase: argD_2 (skT53_34780).
- L-Glutamate 5-semialdehyde => L-Glutamate. L-Glutamate 5-semialdehyde + NAD+ + H2O <=> L-Glutamate + NADH + H+ (R00245, EC 1.2.1.88). Catalysed by 1-pyrroline-5-carboxylate dehydrogenase: rocA.
- (S)-1-Pyrroline-5-carboxylate => L-Glutamate. (S)-1-Pyrroline-5-carboxylate + NAD+ + 2 H2O <=> L-Glutamate + NADH + H+ (R00707, EC 1.2.1.88). Catalysed by 1-pyrroline-5-carboxylate dehydrogenase: rocA.
- L-1-Pyrroline-3-hydroxy-5-carboxylate => Hydroxyproline. Hydroxyproline + NAD+ <=> L-1-Pyrroline-3-hydroxy-5-carboxylate + NADH + H+ (R03291, EC 1.5.1.2). Catalysed by pyrroline-5-carboxylate reductase: proH.
- L-1-Pyrroline-3-hydroxy-5-carboxylate => Hydroxyproline. Hydroxyproline + NADP+ <=> L-1-Pyrroline-3-hydroxy-5-carboxylate + NADPH + H+ (R03293, EC 1.5.1.2). Catalysed by pyrroline-5-carboxylate reductase: proH.
- L-4-Hydroxyglutamate semialdehyde => L-erythro-4-Hydroxyglutamate. L-erythro-4-Hydroxyglutamate + NADH + H+ <=> L-4-Hydroxyglutamate semialdehyde + NAD+ + H2O (R05051, EC 1.2.1.88). Catalysed by 1-pyrroline-5-carboxylate dehydrogenase: rocA.
- L-erythro-4-Hydroxyglutamate => (4R)-4-Hydroxy-2-oxoglutarate. L-erythro-4-Hydroxyglutamate + 2-Oxoglutarate <=> (4R)-4-Hydroxy-2-oxoglutarate + L-Glutamate (R05052, EC 2.6.1.1). Catalysed by aspartate aminotransferase: skT53_26140.
- L-1-Pyrroline-3-hydroxy-5-carboxylate => L-erythro-4-Hydroxyglutamate. L-1-Pyrroline-3-hydroxy-5-carboxylate + NAD+ + 2 H2O <=> L-erythro-4-Hydroxyglutamate + NADH + H+ (R04444, EC 1.2.1.88). Catalysed by 1-pyrroline-5-carboxylate dehydrogenase: rocA.
- L-1-Pyrroline-3-hydroxy-5-carboxylate => L-erythro-4-Hydroxyglutamate. L-1-Pyrroline-3-hydroxy-5-carboxylate + NADP+ + 2 H2O <=> L-erythro-4-Hydroxyglutamate + NADPH + H+ (R04445, EC 1.2.1.88). Catalysed by 1-pyrroline-5-carboxylate dehydrogenase: rocA.
- D-Proline => 5-Aminopentanoate. 5-Aminopentanoate <=> D-Proline (R02825, EC 1.21.4.1). Catalysed by D-proline reductase (dithiol) PrdB: prdB (skT53_13920).

The pathway described above: Arginine and proline metabolism - Effusibacillus dendaii
KEGG pathway eff00330
Class: Metabolism > Amino acid metabolism

Modules complete in this genome
- Polyamine biosynthesis, arginine => agmatine => putrescine => spermidine (M00133)
- Proline biosynthesis, glutamate => proline (M00015)
- Proline degradation, proline => glutamate (M00970)
- Proline metabolism (M00972)
